EMBL GEMs Corynebacterium imitans DSM 44264: Cofactor and Prosthetic Group Biosynthesis
Organism: Corynebacterium imitans DSM 44264
88 reactions and 79 genes.
The model file names no subsystems; reactions are grouped by the subsystem or pathway that their identifiers have in BiGG, VMH, KEGG or MetaCyc, so a group may be only a fragment of its pathway.

1. 4-aminobenzoate synthase (ADCL), EC 4.1.3.38
   4-amino-4-deoxychorismate -> 4-Aminobenzoate + H+ + Pyruvate  (cytosol)
   Genes: WP_038590852.1 or WP_038592307.1

2. Dihydropteroate synthase (DHPS2), EC 2.5.1.15
   4-Aminobenzoate + 6-hydroxymethyl-dihydropterin pyrophosphate -> Dihydropteroate + Diphosphate  (cytosol)
   Genes: WP_038592467.1 or WP_038594050.1

3. Dihydrofolate synthase (DHFS), EC 6.3.2.17
   ATP + Dihydropteroate + L-Glutamate -> ADP + 7,8-Dihydrofolate + H+ + Phosphate  (cytosol)
   Genes: WP_051904923.1

4. Dihydrofolate reductase (DHFR), EC 1.5.1.3
   7,8-Dihydrofolate + H+ + Nicotinamide adenine dinucleotide phosphate - reduced <-> Nicotinamide adenine dinucleotide phosphate + 5,6,7,8-Tetrahydrofolate  (cytosol)
   Genes: WP_038589148.1

5. 1-deoxy-D-xylulose 5-phosphate synthase (DXPS), EC 2.2.1.7
   Glyceraldehyde 3-phosphate + H+ + Pyruvate -> CO2 + 1-deoxy-D-xylulose 5-phosphate  (cytosol)
   Genes: WP_038590934.1

6. 1-deoxy-D-xylulose reductoisomerase (DXPRIi), EC 1.1.1.267
   1-deoxy-D-xylulose 5-phosphate + H+ + Nicotinamide adenine dinucleotide phosphate - reduced -> 2-C-methyl-D-erythritol 4-phosphate + Nicotinamide adenine dinucleotide phosphate  (cytosol)
   Genes: WP_038591227.1

7. 2-C-methyl-D-erythritol 4-phosphate cytidylyltransferase (MEPCT), EC 2.7.7.60
   2-C-methyl-D-erythritol 4-phosphate + CTP + H+ -> 4-(cytidine 5'-diphospho)-2-C-methyl-D-erythritol + Diphosphate  (cytosol)

8. 4-(cytidine 5'-diphospho)-2-C-methyl-D-erythritol kinase (CDPMEK), EC 2.7.1.148
   4-(cytidine 5'-diphospho)-2-C-methyl-D-erythritol + ATP -> 2-phospho-4-(cytidine 5'-diphospho)-2-C-methyl-D-erythritol + ADP + H+  (cytosol)
   Genes: WP_051904769.1

9. 2-C-methyl-D-erythritol 2,4-cyclodiphosphate synthase (MECDPS), EC 4.6.1.12
   2-phospho-4-(cytidine 5'-diphospho)-2-C-methyl-D-erythritol -> 2-C-methyl-D-erythritol 2,4-cyclodiphosphate + CMP  (cytosol)
   Genes: WP_038592404.1

10. 2C-methyl-D-erythritol 2,4 cyclodiphosphate dehydratase (MECDPDH2)
   2-C-methyl-D-erythritol 2,4-cyclodiphosphate + Nicotinamide adenine dinucleotide - reduced -> 1-hydroxy-2-methyl-2-(E)-butenyl 4-diphosphate + H2O + Nicotinamide adenine dinucleotide  (cytosol)
   Genes: WP_038591221.1

11. 1-hydroxy-2-methyl-2-(E)-butenyl 4-diphosphate reductase (dmpp) (DMPPS), EC 1.17.1.2
   H+ + 1-hydroxy-2-methyl-2-(E)-butenyl 4-diphosphate + Nicotinamide adenine dinucleotide - reduced -> Dimethylallyl diphosphate + H2O + Nicotinamide adenine dinucleotide  (cytosol)
   Genes: WP_038589497.1 or WP_038590350.1

12. Dimethylallyltranstransferase (DMATT), EC 2.5.1.1
   Dimethylallyl diphosphate + Isopentenyl diphosphate -> Geranyl diphosphate + Diphosphate  (cytosol)
   Genes: WP_038591511.1

13. Geranyltranstransferase (GRTT), EC 2.5.1.10
   Geranyl diphosphate + Isopentenyl diphosphate -> Farnesyl diphosphate + Diphosphate  (cytosol)
   Genes: WP_038589441.1 or WP_038591511.1

14. Octaprenyl pyrophosphate synthase (OCTDPS), EC 2.5.1.90
   Farnesyl diphosphate + 5 Isopentenyl diphosphate -> All-trans-Octaprenyl diphosphate + 5 Diphosphate  (cytosol)
   Genes: WP_051904710.1

15. 1,4-dihydroxy-2-naphthoate octaprenyltransferase (DHNAOT)
   1,4-Dihydroxy-2-naphthoate + All-trans-Octaprenyl diphosphate -> 2-Demethylmenaquinone 8 + CO2 + H+ + Diphosphate  (cytosol)
   Genes: WP_051904701.1

16. Isopentenyl-diphosphate D-isomerase (IPDDI), EC 5.3.3.2
   Isopentenyl diphosphate <-> Dimethylallyl diphosphate  (cytosol)
   Genes: WP_038591916.1

17. 1-hydroxy-2-methyl-2-(E)-butenyl 4-diphosphate reductase (ipdp) (IPDPS), EC 1.17.1.2
   H+ + 1-hydroxy-2-methyl-2-(E)-butenyl 4-diphosphate + Nicotinamide adenine dinucleotide - reduced -> H2O + Isopentenyl diphosphate + Nicotinamide adenine dinucleotide  (cytosol)
   Genes: WP_038589497.1 or WP_038590350.1

18. Thiazole phosphate synthesis (THZPSN)
   ATP + L-Cysteine + 1-deoxy-D-xylulose 5-phosphate + L-Tyrosine -> 4-Methyl-5-(2-phosphoethyl)-thiazole + L-Alanine + AMP + CO2 + H+ + H2O + Diphosphate + 4-Hydroxy-benzyl alcohol  (cytosol)
   Genes: WP_038588770.1 or WP_038588776.1

19. Thiamine-phosphate diphosphorylase (TMPPP), EC 2.5.1.3
   2-Methyl-4-amino-5-hydroxymethylpyrimidine diphosphate + 4-Methyl-5-(2-phosphoethyl)-thiazole + H+ -> Diphosphate + Thiamin monophosphate  (cytosol)
   Genes: WP_038588779.1

20. Thiamine-phosphate kinase (TMPK), EC 2.7.4.16
   ATP + Thiamin monophosphate -> ADP + Thiamine diphosphate  (cytosol)
   Genes: WP_083316974.1

21. 2-oxoglutarate decarboxylase (OXGDC2), EC 4.1.1.71
   2-Oxoglutarate + H+ + Thiamine diphosphate -> CO2 + Succinate semialdehyde-thiamin diphosphate anion  (cytosol)
   Genes: WP_038588135.1

22. 2-succinyl-6-hydroxy-2,4-cyclohexadiene 1-carboxylate synthase (SHCHCS2)
   Isochorismate + Succinate semialdehyde-thiamin diphosphate anion -> 2-Succinyl-6-hydroxy-2,4-cyclohexadiene-1-carboxylate + Pyruvate + Thiamine diphosphate  (cytosol)
   Genes: WP_038588135.1

23. O-succinylbenzoate-CoA synthase (SUCBZS), EC 4.2.1.113
   2-Succinyl-6-hydroxy-2,4-cyclohexadiene-1-carboxylate -> H2O + O-Succinylbenzoate  (cytosol)
   Genes: WP_038588129.1

24. O-succinylbenzoate-CoA ligase (SUCBZL), EC 6.2.1.26
   ATP + Coenzyme A + O-Succinylbenzoate -> AMP + Diphosphate + O-Succinylbenzoyl-CoA  (cytosol)
   Genes: WP_038588097.1 or WP_038593238.1

25. Naphthoate synthase (NPHS), EC 4.1.3.36
   O-Succinylbenzoyl-CoA -> Coenzyme A + 1,4-Dihydroxy-2-naphthoate  (cytosol)
   Genes: WP_038588120.1

26. 4-amino-2-methyl-5-phosphomethylpyrimidine synthetase (AMPMS)
   5-amino-1-(5-phospho-D-ribosyl)imidazole + H2O -> 4-Amino-2-methyl-5-phosphomethylpyrimidine + 2 Formate + 4 H+  (cytosol)
   Genes: WP_038588920.1

27. Phosphomethylpyrimidine kinase (PMPK), EC 2.7.4.7
   4-Amino-2-methyl-5-phosphomethylpyrimidine + ATP -> 2-Methyl-4-amino-5-hydroxymethylpyrimidine diphosphate + ADP  (cytosol)
   Genes: WP_038588782.1

28. 2-Methyl-4-amino-5-hydroxymethylpyrimidine diphosphatase (2MAHMP)
   2-Methyl-4-amino-5-hydroxymethylpyrimidine diphosphate + H2O -> 4-Amino-2-methyl-5-phosphomethylpyrimidine + H+ + Phosphate  (cytosol)
   Genes: WP_038589293.1

29. 4-amino-2-methyl-5-phosphomethylpyrimidine synthetase (AMPMS2)
   5-amino-1-(5-phospho-D-ribosyl)imidazole + H2O + Nicotinamide adenine dinucleotide -> 4-Amino-2-methyl-5-phosphomethylpyrimidine + 2 Formate + 3 H+ + Nicotinamide adenine dinucleotide - reduced  (cytosol)
   Genes: WP_038588920.1

30. L-aspartate oxidase (ASPO5), EC 1.5.99
   L-Aspartate + Fumarate -> H+ + Iminoaspartate + Succinate  (cytosol)

31. Quinolinate synthase (QULNS), EC 2.5.1.72
   Dihydroxyacetone phosphate + Iminoaspartate -> 2 H2O + Phosphate + Quinolinate  (cytosol)
   Genes: WP_038587541.1

32. Nicotinate-nucleotide diphosphorylase (carboxylating) (NNDPR), EC 2.4.2.19
   2 H+ + 5-Phospho-alpha-D-ribose 1-diphosphate + Quinolinate -> CO2 + Nicotinate D-ribonucleotide + Diphosphate  (cytosol)
   Genes: WP_038587544.1

33. Biotin synthase (ala-L producing) (BTS2)
   L-Cysteine + Dethiobiotin -> L-Alanine + Biotin + 2 H+  (cytosol)
   Genes: WP_034997388.1

34. Biotin synthase (BTS3r), EC 2.8.1.6
   Dethiobiotin + 2 Sulfur <-> Biotin + Hydrogen sulfide  (cytosol)
   Genes: WP_034997388.1

35. 3,4-Dihydroxy-2-butanone-4-phosphate synthase (DB4PS), EC 4.1.99.12
   D-Ribulose 5-phosphate -> 3,4-dihydroxy-2-butanone 4-phosphate + Formate + H+  (cytosol)

36. Riboflavin synthase (RBFSa), EC 2.5.1.78
   4-(1-D-Ribitylamino)-5-aminouracil + 3,4-dihydroxy-2-butanone 4-phosphate -> 6,7-Dimethyl-8-(1-D-ribityl)lumazine + 2 H2O + Phosphate  (cytosol)
   Genes: WP_038590761.1 and WP_038590767.1

37. Riboflavin synthase (RBFSb), EC 2.5.1.9
   2 6,7-Dimethyl-8-(1-D-ribityl)lumazine -> 4-(1-D-Ribitylamino)-5-aminouracil + Riboflavin  (cytosol)
   Genes: WP_038590761.1 and WP_038590767.1

38. Riboflavin kinase (RBFK), EC 2.7.1.26
   ATP + Riboflavin -> ADP + FMN + H+  (cytosol)
   Genes: WP_038591156.1

39. FMN adenylyltransferase (FMNAT), EC 2.7.7.2
   ATP + FMN + H+ -> Flavin adenine dinucleotide oxidized + Diphosphate  (cytosol)
   Genes: WP_038591156.1

40. FMN reductase (FMNRx2), EC 1.5.1.39
   FMN + H+ + Nicotinamide adenine dinucleotide phosphate - reduced -> Reduced FMN + Nicotinamide adenine dinucleotide phosphate  (cytosol)
   Genes: WP_038589363.1 or WP_038590865.1

41. Glutathione oxidoreductase (GTHOr), EC 1.8.1.7
   Oxidized glutathione + H+ + Nicotinamide adenine dinucleotide phosphate - reduced <-> 2 Reduced glutathione + Nicotinamide adenine dinucleotide phosphate  (cytosol)
   Genes: WP_038591206.1

42. GTP cyclohydrolase I (GTPCI), EC 3.5.4.16
   GTP + H2O -> 2-Amino-4-hydroxy-6-(erythro-1,2,3-trihydroxypropyl)dihydropteridine triphosphate + Formate + H+  (cytosol)
   Genes: WP_038592470.1

43. Dihydroneopterin triphosphate pyrophosphatase (DNTPPA), EC 3.6.1.67
   2-Amino-4-hydroxy-6-(erythro-1,2,3-trihydroxypropyl)dihydropteridine triphosphate + H2O -> Dihydroneopterin monophosphate + H+ + Diphosphate  (cytosol)
   Genes: WP_038593071.1 or WP_084674265.1 or WP_084674367.1

44. Dihydroneopterin monophosphate dephosphorylase (DNMPPA), EC 3.6.1.-
   Dihydroneopterin monophosphate + H2O -> Dihydroneopterin + Phosphate  (cytosol)
   Genes: WP_038593071.1 or WP_038594579.1 or WP_051904704.1 or WP_084674265.1

45. Dihydroneopterin aldolase reversible (DHNPA2r), EC 4.1.2.25
   Dihydroneopterin <-> 6-hydroxymethyl dihydropterin + Glycolaldehyde  (cytosol)
   Genes: WP_038592464.1

46. 6-hydroxymethyl-dihydropterin pyrophosphokinase (HPPK2), EC 2.7.6.3
   6-hydroxymethyl dihydropterin + ATP -> 6-hydroxymethyl-dihydropterin pyrophosphate + AMP + H+  (cytosol)

47. GTP cyclohydrolase II (25drapp) (GTPCII2), EC 3.5.4.25
   GTP + 3 H2O -> 2,5-Diamino-6-(ribosylamino)-4-(3H)-pyrimidinone 5'-phosphate + Formate + 2 H+ + Diphosphate  (cytosol)

48. Diaminohydroxyphosphoribosylaminopryrimidine deaminase (25drapp) (DHPPDA2), EC 3.5.4.26
   2,5-Diamino-6-(ribosylamino)-4-(3H)-pyrimidinone 5'-phosphate + H+ + H2O -> 5-Amino-6-(5'-phosphoribosylamino)uracil + Ammonium  (cytosol)
   Genes: WP_084674291.1

49. 5-amino-6-(5-phosphoribosylamino)uracil reductase (APRAUR), EC 1.1.1.193
   5-Amino-6-(5'-phosphoribosylamino)uracil + H+ + Nicotinamide adenine dinucleotide phosphate - reduced -> 5-Amino-6-(5'-phosphoribitylamino)uracil + Nicotinamide adenine dinucleotide phosphate  (cytosol)
   Genes: WP_084674297.1

50. Pyrimidine phosphatase (PMDPHT), EC 3.1.3.-
   5-Amino-6-(5'-phosphoribitylamino)uracil + H2O -> 4-(1-D-Ribitylamino)-5-aminouracil + Phosphate  (cytosol)

51. GTP diphosphokinase (GTPDPK), EC 2.7.6.5
   ATP + GTP -> AMP + Guanosine 3'-diphosphate 5'-triphosphate + H+  (cytosol)
   Genes: WP_038590880.1 or WP_084674306.1

52. Guanosine 3'-diphosphate 5'-triphosphate 3'-diphosphatase (GDPTPDP), EC 3.1.7.2
   Guanosine 3'-diphosphate 5'-triphosphate + H2O -> GTP + Diphosphate  (cytosol)

53. Hydroxymethylpyrimidine kinase (ATP) (HMPK1), EC 2.7.1.49
   4-Amino-5-hydroxymethyl-2-methylpyrimidine + ATP -> 4-Amino-2-methyl-5-phosphomethylpyrimidine + ADP + H+  (cytosol)
   Genes: WP_038588782.1 or WP_038591876.1

54. Isochorismate synthase (ICHORS), EC 5.4.4.2
   Chorismate <-> Isochorismate  (cytosol)
   Genes: WP_038590150.1

55. 3-methyl-2-oxobutanoate hydroxymethyltransferase (MOHMT), EC 2.1.2.11
   3-Methyl-2-oxobutanoate + H2O + 5,10-Methylenetetrahydrofolate -> 2-Dehydropantoate + 5,6,7,8-Tetrahydrofolate  (cytosol)
   Genes: WP_038592625.1

56. 2-dehydropantoate 2-reductase (DPR), EC 1.1.1.169
   2-Dehydropantoate + H+ + Nicotinamide adenine dinucleotide phosphate - reduced -> Nicotinamide adenine dinucleotide phosphate + (R)-Pantoate  (cytosol)
   Genes: WP_038591649.1

57. Pantothenate synthase (PANTS), EC 6.3.2.1
   Beta-Alanine + ATP + (R)-Pantoate -> AMP + H+ + (R)-Pantothenate + Diphosphate  (cytosol)
   Genes: WP_038592628.1

58. Pantothenate kinase (PNTK), EC 2.7.1.33
   ATP + (R)-Pantothenate -> D-4'-Phosphopantothenate + ADP + H+  (cytosol)
   Genes: WP_038589452.1

59. Phosphopantothenate-cysteine ligase (PPNCL2), EC 6.3.2.5
   D-4'-Phosphopantothenate + CTP + L-Cysteine -> N-((R)-4-Phosphopantothenoyl)-L-cysteine + CMP + H+ + Diphosphate  (cytosol)
   Genes: WP_051904857.1

60. Phosphopantothenoylcysteine decarboxylase (PPCDC), EC 4.1.1.36
   N-((R)-4-Phosphopantothenoyl)-L-cysteine + H+ -> CO2 + Pantetheine 4'-phosphate  (cytosol)
   Genes: WP_051904857.1

61. Pantetheine-phosphate adenylyltransferase (PTPATi), EC 2.7.7.3
   ATP + H+ + Pantetheine 4'-phosphate -> Dephospho-CoA + Diphosphate  (cytosol)
   Genes: WP_038590212.1

62. Dephospho-CoA kinase (DPCOAK), EC 2.7.1.24
   ATP + Dephospho-CoA -> ADP + Coenzyme A + H+  (cytosol)
   Genes: WP_038590353.1

63. NAD diphosphatase (NADDP), EC 3.6.1.9
   H2O + Nicotinamide adenine dinucleotide -> AMP + 2 H+ + NMN  (cytosol)
   Genes: WP_038590057.1 or WP_051904746.1

64. NAD kinase (NADK), EC 2.7.1.23
   ATP + Nicotinamide adenine dinucleotide -> ADP + H+ + Nicotinamide adenine dinucleotide phosphate  (cytosol)
   Genes: WP_038590454.1

65. NAD nucleosidase (NADN), EC 3.5.1.-
   H2O + Nicotinamide adenine dinucleotide -> ADPribose + H+ + Nicotinamide  (cytosol)

66. Nicotinamidase (NNAM), EC 3.5.1.19
   H2O + Nicotinamide -> Nicotinate + Ammonium  (cytosol)
   Genes: WP_038592149.1

67. Nicotinic acid mononucleotide pyrophosphorylase (NAMNPP), EC 6.3.4.21
   ATP + H2O + Nicotinate + 5-Phospho-alpha-D-ribose 1-diphosphate -> ADP + Nicotinate D-ribonucleotide + Phosphate + Diphosphate  (cytosol)
   Genes: WP_038592180.1

68. NAD synthase (nh3) (NADS1), EC 6.3.1.5
   ATP + Deamino-NAD+ + Ammonium -> AMP + H+ + Nicotinamide adenine dinucleotide + Diphosphate  (cytosol)
   Genes: WP_084674336.1

69. Coproporphyrinogen oxidase (O2 required) (CPPPGO), EC 1.3.3.3
   Coproporphyrinogen III + 2 H+ + O2 -> 2 CO2 + 2 H2O + Protoporphyrinogen IX  (cytosol)
   Genes: WP_038591895.1

70. Protoporphyrinogen oxidase (aerobic) (PPPGO), EC 1.3.3.4
   1.5 O2 + Protoporphyrinogen IX -> 3 H2O + Protoporphyrin  (cytosol)
   Genes: WP_038588047.1 or WP_038589962.1

71. Ferrochelatase (FCLT), EC 4.99.1.1
   Fe2+ + Protoporphyrin -> 2 H+ + Protoheme  (cytosol)
   Genes: WP_038590668.1

72. Glutamate-1-semialdehyde aminotransferase (G1SAT), EC 5.4.3.8
   L-Glutamate 1-semialdehyde <-> 5-Amino-4-oxopentanoate  (cytosol)
   Genes: WP_038588058.1

73. Porphobilinogen synthase (PPBNGS), EC 4.2.1.24
   2 5-Amino-4-oxopentanoate -> H+ + 2 H2O + Porphobilinogen  (cytosol)
   Genes: WP_038593650.1

74. Hydroxymethylbilane synthase (HMBS), EC 4.3.1.8
   H2O + 4 Porphobilinogen -> Hydroxymethylbilane + 4 Ammonium  (cytosol)
   Genes: WP_038588031.1

75. Uroporphyrinogen-III synthase (UPP3S), EC 4.2.1.75
   Hydroxymethylbilane -> H2O + Uroporphyrinogen III  (cytosol)
   Genes: WP_038588034.1

76. Uroporphyrinogen methyltransferase (UPP3MT), EC 2.1.1.107
   2 S-Adenosyl-L-methionine + Uroporphyrinogen III -> 2 S-Adenosyl-L-homocysteine + Dihydrosirohydrochlorin + H+  (cytosol)
   Genes: WP_051904879.1

77. Sirohydrochlorin dehydrogenase (NAD) (SHCHD2), EC 1.3.1.76
   Dihydrosirohydrochlorin + Nicotinamide adenine dinucleotide -> H+ + Nicotinamide adenine dinucleotide - reduced + Sirohydrochlorin  (cytosol)
   Genes: WP_051904879.1

78. Sirohydrochlorin ferrochelatase (SHCHF), EC 4.99.1.4
   Fe2+ + Sirohydrochlorin -> 3 H+ + Siroheme  (cytosol)
   Genes: WP_051904879.1

79. SHCHD3
   Dihydrosirohydrochlorin + Nicotinamide adenine dinucleotide -> H+ + Nicotinamide adenine dinucleotide - reduced + Sirohydrochlorin 2  (cytosol)
   Genes: WP_051904879.1

80. Uroporphyrinogen decarboxylase (uroporphyrinogen III) (UPPDC1), EC 4.1.1.37
   4 H+ + Uroporphyrinogen III -> 4 CO2 + Coproporphyrinogen III  (cytosol)
   Genes: WP_038588044.1

81. Glutamyl-tRNA reductase (GLUTRR), EC 1.2.1.70
   L-Glutamyl-tRNA(Glu) + H+ + Nicotinamide adenine dinucleotide phosphate - reduced -> L-Glutamate 1-semialdehyde + Nicotinamide adenine dinucleotide phosphate + TRNA (Glu)  (cytosol)
   Genes: WP_084674234.1

82. Glutamyl-tRNA synthetase (GLUTRS), EC 6.1.1.24
   ATP + L-Glutamate + TRNA (Glu) -> AMP + L-Glutamyl-tRNA(Glu) + Diphosphate  (cytosol)
   Genes: WP_038587763.1

83. Hypothetical enyme (HYPOE), EC 3.1.3.74
   H2O + Pyridoxamine 5'-phosphate -> Phosphate + Pyridoxamine  (cytosol)
   Genes: WP_038594549.1

84. Pyridoxamine kinase (PYDAMK), EC 2.7.1.35
   ATP + Pyridoxamine -> ADP + H+ + Pyridoxamine 5'-phosphate  (cytosol)
   Genes: WP_038591876.1

85. Pyridoxine 5-phosphate phosphatase (PDXPP), EC 3.1.3.74
   H2O + Pyridoxine 5'-phosphate -> Phosphate + Pyridoxine  (cytosol)
   Genes: WP_038589293.1 or WP_038591876.1 or WP_038592928.1 or WP_038594549.1

86. Pyridoxine kinase (PYDXNK), EC 2.7.1.35
   ATP + Pyridoxine -> ADP + H+ + Pyridoxine 5'-phosphate  (cytosol)
   Genes: WP_038591876.1

87. Pyridoxal kinase (PYDXK), EC 2.7.1.35
   ATP + Pyridoxal -> ADP + H+ + Pyridoxal 5'-phosphate  (cytosol)
   Genes: WP_038591876.1

88. Pyridoxal 5-phosphate phosphatase (PYDXPP), EC 3.1.3.74
   H2O + Pyridoxal 5'-phosphate -> Phosphate + Pyridoxal  (cytosol)
   Genes: WP_038589293.1 or WP_038591876.1 or WP_038592928.1 or WP_038594549.1

Genes: WP_038589293.1, WP_038590852.1, WP_038592307.1, WP_038588920.1, WP_084674297.1, WP_034997388.1, WP_051904769.1, WP_038591895.1, WP_038589148.1, WP_051904923.1, WP_051904701.1, WP_038592464.1, WP_084674291.1, WP_038592467.1, WP_038594050.1, WP_038591511.1, WP_038589497.1, WP_038590350.1, WP_038593071.1, WP_038594579.1, WP_051904704.1, WP_084674265.1, WP_084674367.1, WP_038590353.1, WP_038591649.1, WP_038591227.1, WP_038590934.1, WP_038590668.1, WP_038591156.1, WP_038589363.1, WP_038590865.1, WP_038588058.1, WP_084674234.1, WP_038587763.1, WP_038589441.1, WP_038591206.1, WP_038592470.1, WP_038590880.1, WP_084674306.1, WP_038588031.1, WP_038588782.1, WP_038591876.1, WP_038594549.1, WP_038590150.1, WP_038591916.1, WP_038591221.1, WP_038592404.1, WP_038592625.1, WP_038590057.1, WP_051904746.1, WP_038590454.1, WP_084674336.1, WP_038592180.1, WP_038592149.1, WP_038587544.1, WP_038588120.1, WP_051904710.1, WP_038588135.1, WP_038592628.1, WP_038592928.1, WP_038589452.1, WP_038593650.1, WP_051904857.1, WP_038588047.1, WP_038589962.1, WP_038590212.1, WP_038587541.1, WP_038590761.1, WP_038590767.1, WP_051904879.1, WP_038588097.1, WP_038593238.1, WP_038588129.1, WP_038588770.1, WP_038588776.1, WP_083316974.1, WP_038588779.1, WP_038588034.1, WP_038588044.1